Receptor: Nepl14
Organism: Drosophila melanogaster

Ligands in cell-cell communication lists:
- BthD (Selenoprotein BthD): listed by FlyPhoneDB2; other; low rank; prediction
- CG1299: listed by FlyPhoneDB2; other; low rank; prediction